A KEGG organism pathway
Organism: Microbacterium limosum (Prokaryotes > Bacteria > Actinomycetota > Microbacterium)
Derived from the reference map by orthology, which does not show that the pathway is active here.

[Interactions and regulation (reference wiring, genes placed by orthology)]
  Maltose activates RYJ27_02655 [malE].
  D-Ribose activates RYJ27_02165 [rbsB] group (RYJ27_02165 [rbsB], RYJ27_07715 [rbsB], RYJ27_11960 [rbsB], RYJ27_12110 [rbsB]).

[Genes]
  RYJ27_02655: maltose ABC transporter substrate-binding protein [K10108]
  RYJ27_02165: substrate-binding domain-containing protein [K10439]
  RYJ27_07715: substrate-binding domain-containing protein [K10439]
  RYJ27_11960: substrate-binding domain-containing protein [K10439]
  RYJ27_12110: sugar ABC transporter substrate-binding protein [K10439]

The pathway described above: Bacterial chemotaxis - Microbacterium limosum
KEGG pathway mliy02030
Class: Cellular Processes > Cell motility
